Sulfur metabolism in Sedimenticola selenatireducens DSM 17993
Subsystem of EMBL GEMs Sedimenticola selenatireducens DSM 17993, a genome-scale metabolic model of Sedimenticola selenatireducens DSM 17993. It holds 3 reactions and 1 gene.
The model file names no subsystems; reactions are grouped by the subsystem or pathway that their identifiers have in BiGG, VMH, KEGG or MetaCyc, so a group may be only a fragment of its pathway.

- Adenosine 5'-phosphosulfate + Reduced thioredoxin => AMP + 2 H+ + Sulfite + Oxidized thioredoxin in the cytosol. Adenosine 5'-phosphosulfate reductase; (EC 1.8.4.10), encoded by WP_029135190.1.
- 8 H+ + Sulfite + 3 Ferredoxin (reduced form 4:2) => 3 H2O + Hydrogen sulfide + 3 Ferredoxin (oxidized form 4:2) in the cytosol. Sulfite reductase (ferredoxin dependent), no gene assigned.
- 3 H2O + 3 NADP+ + Methanethiol <=> 4 H+ + Methanesulfonate + 3 NADPH in the cytosol. Metanesulfonate reductase  NADPH2 (EC 1.8.2.2), no gene assigned.